# Polyketide sugar unit biosynthesis - Streptococcus macedonicus
KEGG pathway smn00523
Organism: Streptococcus macedonicus (Prokaryotes > Bacteria > Bacilli > Streptococcus)
Genes are placed on KEGG's reference pathway by orthology. The organism may not use every step.
Class: Metabolism > Metabolism of terpenoids and polyketides

dTDP-L-Rha biosynthesis, Glc-1P => dTDP-L-Rha (module M00793, complete in this genome)
1) D-Glucose 1-phosphate => dTDP-glucose. dTTP + D-Glucose 1-phosphate <=> Diphosphate + dTDP-glucose (R02328, EC 2.7.7.24). Catalysed by glucose-1-phosphate thymidylyltransferase: rmlA (SMA_0762).
2) dTDP-glucose => dTDP-4-oxo-6-deoxy-D-glucose. dTDP-glucose <=> dTDP-4-oxo-6-deoxy-D-glucose + H2O (R06513, EC 4.2.1.46). Catalysed by dTDP-glucose 4,6-dehydratase: rmlB (SMA_0764).
3) dTDP-4-oxo-6-deoxy-D-glucose <=> dTDP-4-dehydro-beta-L-rhamnose (R06514, EC 5.1.3.13). Catalysed by dTDP-4-dehydrorhamnose 3,5-epimerase: rfbC (SMA_0763).
4) dTDP-4-dehydro-beta-L-rhamnose => dTDP-L-rhamnose. dTDP-L-rhamnose + NADP+ <=> dTDP-4-dehydro-beta-L-rhamnose + NADPH + H+ (R02777, EC 1.1.1.133). Catalysed by dTDP-4-dehydrorhamnose reductase: SMA_0875, SMA_1318.

Compounds on the reference map, across all species
D-Glucose 1-phosphate; dTDP-4-dehydro-beta-L-rhamnose; dTDP-glucose; dTDP-6-deoxy-beta-L-talose; dTDP-L-rhamnose; dTDP-4-amino-4,6-dideoxy-D-glucose; dTDP-D-glucuronate; dTDP-3,4-dioxo-2,6-dideoxy-D-glucose; dTDP-D-fucose; dTDP-4-dimethylamino-4,6-dideoxy-5-C-methyl-D-allose; dTDP-4-oxo-5-C-methyl-L-rhamnose; dTDP-4-amino-4,6-dideoxy-5-C-methyl-D-allose; dTDP-4-oxo-6-deoxy-D-glucose; dTDP-3-oxo-6-deoxy-D-glucose; dTDP-3-oxo-4,6-dideoxy-D-glucose; dTDP-3-amino-3,4,6-trideoxy-D-glucose; dTDP-D-desosamine; dTDP-6-deoxy-D-allose; dTDP-3-methyl-4-oxo-2,6-dideoxy-L-allose; dTDP-L-mycarose; Maltol; dTDP-L-megosamine; dTDP-L-olivose; dTDP-L-oleandrose; dTDP-4-oxo-2,6-dideoxy-D-glucose; dTDP-3-amino-3,6-dideoxy-D-glucose; dTDP-4-oxo-6-deoxy-D-allose; dTDP-4-oxo-2,6-dideoxy-L-mannose; dTDP-4-oxo-2,6-dideoxy-D-allose; dTDP-D-mycaminose; dTDP-3-amino-2,3,6-trideoxy-4-keto-D-glucose; dTDP-5-dimethyl-L-lyxose; dTDP-3-oxo-2,6-dideoxy-D-glucose; dTDP-2,6-dideoxy-D-kanosamine; dTDP-D-angolosamine; dTDP-4-oxo-2,3,6-trideoxy-D-glucose; dTDP-4-amino-2,3,4,6-tetradeoxy-D-glucose; dTDP-D-forosamine; dTDP-3-methyl-4-oxo-2,6-dideoxy-D-glucose; dTDP-3-amino-3,6-dideoxy-alpha-D-galactopyranose; dTDP-3-dimethylamino-3,6-dideoxy-alpha-D-galactopyranose; dTDP-3-dehydro-6-deoxy-alpha-D-galactopyranose; dTDP-3-acetamido-3,6-dideoxy-alpha-D-galactopyranose; dTDP-alpha-D-fucofuranose; dTDP-3-O-methyl-4-oxo-2,6-dideoxy-L-mannose; dTDP-3-N,N-dimethylamino-2,3,6-trideoxy-4-keto-D-glucose; dTDP-3-N,N-dimethylamino-4-oxo-2,3,6-trideoxy-L-allose; dTDP-4-hydroxyamino-4,6-dideoxy-alpha-D-glucose; dTDP-4-deoxy-4-thio-alpha-D-digitoxose; dTDP-3-O-methyl-beta-L-rhamnose; dTDP-4-oxo-alpha-D-xylose; dTDP-4-oxo-2-deoxy-alpha-D-pentos-2-ene; dTDP-4-oxo-2-deoxy-beta-L-xylose; dTDP-4-amino-2,4-dideoxy-beta-L-xylose; dTDP-4-methylamino-2,4-dideoxy-beta-L-xylose; dTDP-4-ethylamino-3-O-methyl-2,4-dideoxy-L-threo-pentopyranose; dTDP-3-methyl-4-oxo-alpha-D-ribopyranose; dTDP-madurosamine

Modules complete in this genome
* dTDP-L-Rha biosynthesis, Glc-1P => dTDP-L-Rha (M00793)

Related pathways
* Novobiocin biosynthesis; Amino sugar and nucleotide sugar metabolism; Streptomycin biosynthesis
